Mismatch repair - Chlamydia psittaci 6BC
KEGG pathway chb03430
Organism: Chlamydia psittaci 6BC (Prokaryotes > Bacteria > Chlamydiota > Chlamydia)
Projected from a reference pathway through KEGG orthologs, so not all of it need apply to this organism.
Class: Genetic Information Processing > Replication and repair

DNA mismatch repair (MMR) is a highly conserved biological pathway that plays a key role in maintaining genomic stability. MMR corrects DNA mismatches generated during DNA replication, thereby preventing mutations from becoming permanent in dividing cells. MMR also suppresses homologous recombination and was recently shown to play a role in DNA damage signaling. Defects in MMR are associated with genome-wide instability, predisposition to certain types of cancer including HNPCC, resistance to certain chemotherapeutic agents, and abnormalities in meiosis and sterility in mammalian systems. The Escherichia coli MMR pathway has been extensively studied and is well characterized. In E. coli, the mismatch-activated MutS-MutL-ATP complex licenses MutH to incise the nearest unmethylated GATC sequence. UvrD and an exonuclease generate a gap. This gap is filled by pol III and DNA ligase. The GATC sites are then methylated by Dam. Several human MMR proteins have been identified based on their homology to E. coli MMR proteins. These include human homologs of MutS and MutL. Although E. coli MutS and MutL proteins are homodimers, human MutS and MutL homologs are heterodimers. The role of hemimethylated dGATC sites as a signal for strand discrimination is not conserved from E. coli to human. Human MMR is presumed to be nick-directed in vivo, and is thought to discriminate daughter and template strands using a strand-specific nick.

Genes
* mutS (G5O_0870): DNA mismatch repair protein MutS [K03555]
* G5O_1000: DNA mismatch repair protein hexb, putative [K03572]
* G5O_1037: ATP-dependent helicase PcrA [K03657; EC 5.6.2.4]
* G5O_0344: exodeoxyribonuclease VII, large subunit [K03601; EC 3.1.11.6]
* xseB (G5O_0343): exodeoxyribonuclease VII, small subunit [K03602; EC 3.1.11.6]
* recJ (G5O_0205): single-stranded-DNA-specific exonuclease RecJ [K07462; EC 3.1.-.-]
* G5O_0439: Single-strand binding protein [K03111]
* G5O_0089: DNA polymerase III, alpha subunit, form 1 [K02337; EC 2.7.7.7]
* dnaN (G5O_0481): DNA polymerase III, beta subunit [K02338; EC 2.7.7.7]
* dnaX (G5O_0366): DNA polymerase III, subunit gamma/tau [K02343; EC 2.7.7.7]
* G5O_0545: DNA-directed DNA polymerase III chain [K02343; EC 2.7.7.7]
* G5O_0442: conserved hypothetical protein [K02340; EC 2.7.7.7]
* G5O_0102: DNA polymerase III, epsilon chain [K02342; EC 2.7.7.7]
* G5O_0412: DNA polymerase III, epsilon chain [K02342; EC 2.7.7.7]
* ligA (G5O_0650): DNA ligase, NAD-dependent [K01972; EC 6.5.1.2]
